Protein homeostasis > ubiquitin-proteasome system > ubiquitin-fold protein conjugation > ubiquitin conjugation (ubiquitylation) > ubiquitin-ligase E3 activities > RING-domain E3 ligase activities > E3 ubiquitin ligase (DA2)
Carica papaya, MapMan bin assignment (PLAZA 5.0)

Identifier: 19.2.2.1.4.3.6
Parent bin: Protein homeostasis > ubiquitin-proteasome system > ubiquitin-fold protein conjugation > ubiquitin conjugation (ubiquitylation) > ubiquitin-ligase E3 activities > RING-domain E3 ligase activities

Genes assigned to this bin (1):
- Cpa.g.sc77.97
